Organism: Lupinus albus
Source: MapMan bin assignment (PLAZA 5.0)

Subgroup 1 (24):
Lalb_Chr01g0008891, Lalb_Chr02g0140821, Lalb_Chr05g0226031, Lalb_Chr08g0232611, Lalb_Chr08g0232791, Lalb_Chr08g0235281, Lalb_Chr08g0235291, Lalb_Chr08g0235301, Lalb_Chr12g0200211, Lalb_Chr13g0292291, Lalb_Chr13g0292301, Lalb_Chr13g0292311, Lalb_Chr13g0292321, Lalb_Chr13g0292331, Lalb_Chr13g0292361, Lalb_Chr13g0292371, Lalb_Chr13g0292381, Lalb_Chr14g0368341, Lalb_Chr17g0343021, Lalb_Chr20g0113581, Lalb_Chr21g0304881, Lalb_Chr22g0354751, Lalb_Chr23g0267441, Lalb_Chr25g0289841

Subgroup 2 (7):
Lalb_Chr13g0300051, Lalb_Chr13g0304301, Lalb_Chr23g0276821, Lalb_Chr12g0204351, Lalb_Chr11g0073491, Lalb_Chr12g0199581, Lalb_Chr08g0233081

Subgroup 3 (23):
Lalb_Chr10g0106371, Lalb_Chr01g0021851, Lalb_Chr01g0021861, Lalb_Chr01g0021871, Lalb_Chr10g0106361, Lalb_Chr01g0021881, Lalb_Chr24g0401481, Lalb_Chr01g0021921, Lalb_Chr24g0401511, Lalb_Chr01g0021781, Lalb_Chr24g0401491, Lalb_Chr18g0048571, Lalb_Chr18g0048581, Lalb_Chr10g0106341, Lalb_Chr01g0021911, Lalb_Chr24g0401471, Lalb_Chr24g0401521, Lalb_Chr18g0048561, Lalb_Chr18g0048551, Lalb_Chr24g0401501, Lalb_Chr10g0097621, Lalb_Chr01g0021931, Lalb_Chr01g0021891

Subgroup 4 (8):
Lalb_Chr10g0093481, Lalb_Chr10g0105631, Lalb_Chr13g0297251, Lalb_Chr17g0347301, Lalb_Chr18g0055051, Lalb_Chr18g0057491, Lalb_Chr19g0126491, Lalb_Chr23g0266061

Subgroup 5 (1):
Lalb_Chr09g0331191

Subgroup 6 (2):
Lalb_Chr02g0141081, Lalb_Chr19g0130771

MapMan bin: Protein homeostasis > proteolysis > serine-type peptidase activities > S8-class protease (subtilisin) families
Identifier: 19.4.2.1
Parent bin: Protein homeostasis > proteolysis > serine-type peptidase activities
Child terms with annotated genes: Protein homeostasis > proteolysis > serine-type peptidase activities > S8-class protease (subtilisin) families > protease (SBT1) (24); Protein homeostasis > proteolysis > serine-type peptidase activities > S8-class protease (subtilisin) families > protease (SBT2) (7); Protein homeostasis > proteolysis > serine-type peptidase activities > S8-class protease (subtilisin) families > protease (SBT4) (23); Protein homeostasis > proteolysis > serine-type peptidase activities > S8-class protease (subtilisin) families > protease (SBT5) (8); Protein homeostasis > proteolysis > serine-type peptidase activities > S8-class protease (subtilisin) families > protease (SBT6.1) (1); Protein homeostasis > proteolysis > serine-type peptidase activities > S8-class protease (subtilisin) families > protease (SBT6.2) (2)
